MapMan bin: Protein modification > phosphorylation > TKL protein kinase superfamily > receptor-like protein kinase (RLCK-X)
Species: Cardamine hirsuta
Database: MapMan bin assignment (PLAZA 5.0)
Identifier: 18.4.1.40
Parent bin: Protein modification > phosphorylation > TKL protein kinase superfamily

Genes assigned to this bin (4):
- CARHR073880
- CARHR116390
- CARHR202270
- CARHR239900
